Heme O biosynthesis in Metallosphaera cuprina Ar-4

Class: Porphyrin-containing compound metabolism. Proteins placed by automatic annotation (unreviewed entries).

Sub-pathway: heme O from protoheme
Step 1 of 1: heme o synthase (EC 2.5.1.141). Genes: ctaB (Mcup_0285, F4FZ84)
  heme b + (2E,6E)-farnesyl diphosphate + H2O = Fe(II)-heme o + diphosphate [RHEA:28070]
